Lipid metabolism > phytosterol biosynthesis > plant sterol pathway > sterol C-24 methyltransferase
Amborella trichopoda, MapMan bin assignment (PLAZA 5.0)

Identifier: 5.5.1.1
Parent bin: Lipid metabolism > phytosterol biosynthesis > plant sterol pathway

Genes assigned to this bin (4):
ATR0332G035, ATR0332G047, ATR0332G077, ATR0661G069
